MapMan bin: Protein homeostasis > proteolysis > metallopeptidase activities > M10-class metalloprotease (Matrixin)
Species: Calamus simplicifolius
Database: MapMan bin assignment (PLAZA 5.0)
Identifier: 19.4.5.3
Parent bin: Protein homeostasis > proteolysis > metallopeptidase activities

Genes assigned to this bin (2):
- CALSI_Maker00022483
- CALSI_Maker00048372
